Mitochondrial fatty acid beta-oxidation in Odocoileus virginianus

Class: Lipid metabolism. Proteins placed by automatic annotation (unreviewed entries).

Member: medium-chain acyl-CoA dehydrogenase (EC 1.3.8.7). Genes: ACADM (A0A6J0YBQ5)
  hexanoyl-CoA + oxidized [electron-transfer flavoprotein] + H(+) = (2E)-hexenoyl-CoA + reduced [electron-transfer flavoprotein] [RHEA:43464]
  oxidized [electron-transfer flavoprotein] + hexadecanoyl-CoA + H(+) = (2E)-hexadecenoyl-CoA + reduced [electron-transfer flavoprotein] [RHEA:43448]
  tetradecanoyl-CoA + oxidized [electron-transfer flavoprotein] + H(+) = (2E)-tetradecenoyl-CoA + reduced [electron-transfer flavoprotein] [RHEA:47316]
  dodecanoyl-CoA + oxidized [electron-transfer flavoprotein] + H(+) = (2E)-dodecenoyl-CoA + reduced [electron-transfer flavoprotein] [RHEA:47296]
  a medium-chain 2,3-saturated fatty acyl-CoA + oxidized [electron-transfer flavoprotein] + H(+) = a medium-chain (2E)-enoyl-CoA + reduced [electron-transfer flavoprotein] [RHEA:14477]
  pentanoyl-CoA + oxidized [electron-transfer flavoprotein] + H(+) = (2E)-pentenoyl-CoA + reduced [electron-transfer flavoprotein] [RHEA:43456]
  decanoyl-CoA + oxidized [electron-transfer flavoprotein] + H(+) = (2E)-decenoyl-CoA + reduced [electron-transfer flavoprotein] [RHEA:48176]
  octanoyl-CoA + oxidized [electron-transfer flavoprotein] + H(+) = (2E)-octenoyl-CoA + reduced [electron-transfer flavoprotein] [RHEA:48180]
Member: long-chain-acyl-CoA dehydrogenase (EC 1.3.8.8). Genes: ACADL (A0A6J0XEZ3)
  hexanoyl-CoA + oxidized [electron-transfer flavoprotein] + H(+) = (2E)-hexenoyl-CoA + reduced [electron-transfer flavoprotein] [RHEA:43464]
  tetradecanoyl-CoA + oxidized [electron-transfer flavoprotein] + H(+) = (2E)-tetradecenoyl-CoA + reduced [electron-transfer flavoprotein] [RHEA:47316]
  oxidized [electron-transfer flavoprotein] + hexadecanoyl-CoA + H(+) = (2E)-hexadecenoyl-CoA + reduced [electron-transfer flavoprotein] [RHEA:43448]
  dodecanoyl-CoA + oxidized [electron-transfer flavoprotein] + H(+) = (2E)-dodecenoyl-CoA + reduced [electron-transfer flavoprotein] [RHEA:47296]
  decanoyl-CoA + oxidized [electron-transfer flavoprotein] + H(+) = (2E)-decenoyl-CoA + reduced [electron-transfer flavoprotein] [RHEA:48176]
  octanoyl-CoA + oxidized [electron-transfer flavoprotein] + H(+) = (2E)-octenoyl-CoA + reduced [electron-transfer flavoprotein] [RHEA:48180]
  octadecanoyl-CoA + oxidized [electron-transfer flavoprotein] + H(+) = (2E)-octadecenoyl-CoA + reduced [electron-transfer flavoprotein] [RHEA:47240]
  a long-chain 2,3-saturated fatty acyl-CoA + oxidized [electron-transfer flavoprotein] + H(+) = a long-chain (2E)-enoyl-CoA + reduced [electron-transfer flavoprotein] [RHEA:17721]
  oxidized [electron-transfer flavoprotein] + (9Z)-octadecenoyl-CoA + H(+) = (2E,9Z)-octadecadienoyl-CoA + reduced [electron-transfer flavoprotein] [RHEA:47300]
  eicosanoyl-CoA + oxidized [electron-transfer flavoprotein] + H(+) = (2E)-eicosenoyl-CoA + reduced [electron-transfer flavoprotein] [RHEA:47236]
  docosanoyl-CoA + oxidized [electron-transfer flavoprotein] + H(+) = (2E)-docosenoyl-CoA + reduced [electron-transfer flavoprotein] [RHEA:47228]
  (5Z)-tetradecenoyl-CoA + oxidized [electron-transfer flavoprotein] + H(+) = (2E,5Z)-tetradecadienoyl-CoA + reduced [electron-transfer flavoprotein] [RHEA:47448]
  tetracosanoyl-CoA + oxidized [electron-transfer flavoprotein] + H(+) = (2E)-tetracosenoyl-CoA + reduced [electron-transfer flavoprotein] [RHEA:47232]
